Glycolysis in Spirosoma fluviale

Class: Carbohydrate degradation. Proteins placed by automatic annotation (unreviewed entries).

Sub-pathway: D-glyceraldehyde 3-phosphate and glycerone phosphate from D-glucose
Step 2 of 4: glucose-6-phosphate isomerase (EC 5.3.1.9). Genes: pgi (SAMN06269250_0482, A0A286F5J3)
  alpha-D-glucose 6-phosphate = beta-D-fructose 6-phosphate [RHEA:11816]
Step 3 of 4: 6-phosphofructokinase (EC 2.7.1.11). Genes: pfkA (SAMN06269250_3908, A0A286GAX5)
  beta-D-fructose 6-phosphate + ATP = beta-D-fructose 1,6-bisphosphate + ADP + H(+) [RHEA:16109]
Step 4 of 4: fructose-bisphosphate aldolase (EC 4.1.2.13). Genes: SAMN06269250_0232 (A0A286F489)
  beta-D-fructose 1,6-bisphosphate = D-glyceraldehyde 3-phosphate + dihydroxyacetone phosphate [RHEA:14729]

Sub-pathway: D-glyceraldehyde 3-phosphate from glycerone phosphate
Step 1 of 1: triose-phosphate isomerase (EC 5.3.1.1). Genes: tpiA (SAMN06269250_5034, A0A286GK66)
  D-glyceraldehyde 3-phosphate = dihydroxyacetone phosphate [RHEA:18585]

Sub-pathway: pyruvate from D-glyceraldehyde 3-phosphate
Step 2 of 5: phosphoglycerate kinase (EC 2.7.2.3). Genes: pgk (SAMN06269250_0912, A0A286F7W5)
  (2R)-3-phosphoglycerate + ATP = (2R)-3-phospho-glyceroyl phosphate + ADP [RHEA:14801]
Step 3 of 5: phosphoglycerate mutase (2,3-diphosphoglycerate-dependent) (EC 5.4.2.11); phosphoglycerate mutase (2,3-diphosphoglycerate-independent) (EC 5.4.2.12). Genes: gpmA (SAMN06269250_0568, A0A286F624), gpmI (SAMN06269250_2691, A0A286FZN0)
  (2R)-2-phosphoglycerate = (2R)-3-phosphoglycerate [RHEA:15901]
Step 4 of 5: phosphopyruvate hydratase (EC 4.2.1.11). Genes: eno (SAMN06269250_2688, A0A286FZX2)
  (2R)-2-phosphoglycerate = phosphoenolpyruvate + H2O [RHEA:10164]
Step 5 of 5: pyruvate kinase (EC 2.7.1.40). Genes: SAMN06269250_3343 (A0A286G5G1)
  pyruvate + ATP = phosphoenolpyruvate + ADP + H(+) [RHEA:18157]
